Pentose phosphate pathway - Exiguobacterium sibiricum
KEGG pathway esi00030
Organism: Exiguobacterium sibiricum (Prokaryotes > Bacteria > Bacilli > Exiguobacterium)
Derived from the reference map by orthology, which does not show that the pathway is active here.
Class: Metabolism > Carbohydrate metabolism

The pentose phosphate pathway is a process of glucose turnover that produces NADPH as reducing equivalents and pentoses as essential parts of nucleotides. There are two different phases in the pathway. One is irreversible oxidative phase in which glucose-6P is converted to ribulose-5P by oxidative decarboxylation, and NADPH is generated. The other is reversible non-oxidative phase in which phosphorylated sugars are interconverted to generate xylulose-5P, ribulose-5P, and ribose-5P. Phosphoribosyl pyrophosphate (PRPP) formed from ribose-5P is an activated compound used in the biosynthesis of histidine and purine/pyrimidine nucleotides. This pathway map also shows the Entner-Doudoroff pathway where 6-P-gluconate is dehydrated and then cleaved into pyruvate and glyceraldehyde-3P.

## Pentose phosphate pathway, non-oxidative phase, fructose-6P => ribose-5P (module M00007, complete in this genome)
(1) D-Fructose 6-phosphate + D-Glyceraldehyde 3-phosphate <=> D-Erythrose 4-phosphate + D-Xylulose 5-phosphate (R01067, EC 2.2.1.1). Catalysed by transketolase: Exig_1098.
(2) D-Erythrose 4-phosphate + D-Fructose 6-phosphate <=> Sedoheptulose 7-phosphate + D-Glyceraldehyde 3-phosphate. Sedoheptulose 7-phosphate + D-Glyceraldehyde 3-phosphate <=> D-Erythrose 4-phosphate + D-Fructose 6-phosphate (R08575, EC 2.2.1.2). Catalysed by transaldolase: Exig_2730.
(3) Sedoheptulose 7-phosphate + D-Glyceraldehyde 3-phosphate <=> D-Ribose 5-phosphate + D-Xylulose 5-phosphate (R01641, EC 2.2.1.1). Catalysed by transketolase: Exig_1098.
(4) D-Xylulose 5-phosphate <=> D-Ribulose 5-phosphate. D-Ribulose 5-phosphate <=> D-Xylulose 5-phosphate (R01529, EC 5.1.3.1). Catalysed by ribulose-phosphate 3-epimerase: Exig_1921.
(5) D-Ribulose 5-phosphate <=> D-Ribose 5-phosphate. D-Ribose 5-phosphate <=> D-Ribulose 5-phosphate (R01056, EC 5.3.1.6). Catalysed by ribose 5-phosphate isomerase A: Exig_1166; ribose 5-phosphate isomerase B: Exig_2695.

## Formaldehyde assimilation, ribulose monophosphate pathway (module M00345, complete in this genome)
(1) D-Ribulose 5-phosphate + Formaldehyde <=> D-arabino-Hex-3-ulose 6-phosphate (R05338, EC 4.1.2.43). Catalysed by 3-hexulose-6-phosphate synthase: Exig_2372.
(2) D-arabino-Hex-3-ulose 6-phosphate <=> D-Fructose 6-phosphate (R05339, EC 5.3.1.27). Catalysed by 6-phospho-3-hexuloisomerase: Exig_2371.
(3) D-Fructose 6-phosphate => D-Fructose 1,6-bisphosphate. ATP + D-Fructose 6-phosphate <=> ADP + D-Fructose 1,6-bisphosphate (R00756, EC 2.7.1.11). Catalysed by 6-phosphofructokinase 1: Exig_2212.
(4) D-Fructose 1,6-bisphosphate <=> D-Glyceraldehyde 3-phosphate. D-Fructose 1,6-bisphosphate <=> Glycerone phosphate + D-Glyceraldehyde 3-phosphate (R01068, EC 4.1.2.13). Catalysed by fructose-bisphosphate aldolase, class II: Exig_2731.

## Pentose phosphate pathway (Pentose phosphate cycle) (module M00004, partly present)
(1) beta-D-Glucose 6-phosphate => D-Glucono-1,5-lactone 6-phosphate. Reaction R02736 or R10907. No gene is listed for this step.
(2) D-Glucono-1,5-lactone 6-phosphate => 6-Phospho-D-gluconate. Reaction R02035. No gene is listed for this step.
(3) 6-Phospho-D-gluconate => D-Ribulose 5-phosphate. 6-Phospho-D-gluconate + NADP+ <=> D-Ribulose 5-phosphate + CO2 + NADPH + H+ (R01528, EC 1.1.1.44). Catalysed by 6-phosphogluconate dehydrogenase: Exig_2998. Alternatively: 6-Phospho-D-gluconate + NAD+ <=> D-Ribulose 5-phosphate + CO2 + NADH + H+ (R10221, EC 1.1.1.343). Catalysed by 6-phosphogluconate dehydrogenase: Exig_2998.
(4) D-Ribulose 5-phosphate <=> D-Xylulose 5-phosphate. Reaction R01529 (Exig_1921), as in step 4 of module M00007.
(5) From the product of step 3: D-Ribulose 5-phosphate <=> D-Ribose 5-phosphate. Reaction R01056 (Exig_1166, Exig_2695), as in step 5 of module M00007.
(6) D-Ribose 5-phosphate + D-Xylulose 5-phosphate <=> Sedoheptulose 7-phosphate + D-Glyceraldehyde 3-phosphate. Reaction R01641 (Exig_1098), as in step 3 of module M00007.
(7) Sedoheptulose 7-phosphate + D-Glyceraldehyde 3-phosphate <=> D-Erythrose 4-phosphate + D-Fructose 6-phosphate. Reaction R08575 (Exig_2730), as in step 2 of module M00007.
(8) D-Erythrose 4-phosphate + D-Xylulose 5-phosphate <=> D-Fructose 6-phosphate + D-Glyceraldehyde 3-phosphate. Reaction R01067 (Exig_1098), as in step 1 of module M00007.
(9) D-Fructose 6-phosphate <=> alpha-D-Glucose 6-phosphate. alpha-D-Glucose 6-phosphate <=> D-Fructose 6-phosphate (R13199, EC 5.3.1.9). Catalysed by glucose-6-phosphate isomerase: Exig_2289.
(10) alpha-D-Glucose 6-phosphate <=> beta-D-Glucose 6-phosphate (R02739, EC 5.3.1.9). Catalysed by glucose-6-phosphate isomerase: Exig_2289.

## Further reactions
* D-Ribose 5-phosphate <=> 5-Phospho-alpha-D-ribose 1-diphosphate. ATP + D-Ribose 5-phosphate <=> AMP + 5-Phospho-alpha-D-ribose 1-diphosphate (R01049, EC 2.7.6.1). Catalysed by ribose-phosphate pyrophosphokinase: Exig_0042.
* D-Glyceraldehyde 3-phosphate => 3-Phospho-D-glycerate. D-Glyceraldehyde 3-phosphate + NADP+ + H2O <=> 3-Phospho-D-glycerate + NADPH + H+ (R01058, EC 1.2.1.9). Catalysed by glyceraldehyde-3-phosphate dehydrogenase (NADP+): Exig_0986.
* D-Fructose 1,6-bisphosphate => D-Fructose 6-phosphate. D-Fructose 1,6-bisphosphate + H2O <=> D-Fructose 6-phosphate + Orthophosphate (R00762, EC 3.1.3.11). Catalysed by fructose-1,6-bisphosphatase II: Exig_2325, Exig_2728.
* alpha-D-Glucose 6-phosphate <=> beta-D-Fructose 6-phosphate (R02740, EC 5.3.1.9). Catalysed by glucose-6-phosphate isomerase: Exig_2289.
* D-Gluconic acid => 6-Phospho-D-gluconate. ATP + D-Gluconic acid <=> ADP + 6-Phospho-D-gluconate (R01737, EC 2.7.1.12). Catalysed by gluconokinase: Exig_2996.
* D-Ribose <=> D-Ribose 5-phosphate. ATP + D-Ribose <=> ADP + D-Ribose 5-phosphate (R01051, EC 2.7.1.15). Catalysed by ribokinase: Exig_2387.
* alpha-D-Ribose 1-phosphate <=> D-Ribose 5-phosphate (R01057, EC 5.4.2.2, 5.4.2.7). Catalysed by phosphoglucomutase: Exig_0673; phosphopentomutase: Exig_1002.
* beta-D-Glucose <=> D-Glucono-1,5-lactone. beta-D-Glucose + NAD+ <=> D-Glucono-1,5-lactone + NADH + H+ (R01520, EC 1.1.1.47). Catalysed by glucose 1-dehydrogenase: Exig_0211.
* beta-D-Glucose <=> D-Glucono-1,5-lactone. beta-D-Glucose + NADP+ <=> D-Glucono-1,5-lactone + NADPH + H+ (R01521, EC 1.1.1.47). Catalysed by glucose 1-dehydrogenase: Exig_0211.
* 2-Deoxy-D-ribose 1-phosphate <=> 2-Deoxy-D-ribose 5-phosphate (R02749, EC 5.4.2.7). Catalysed by phosphopentomutase: Exig_1002.
* 2-Deoxy-D-ribose 5-phosphate <=> D-Glyceraldehyde 3-phosphate. 2-Deoxy-D-ribose 5-phosphate <=> D-Glyceraldehyde 3-phosphate + Acetaldehyde (R01066, EC 4.1.2.4). Catalysed by deoxyribose-phosphate aldolase: Exig_0789.
* Deoxyribose <=> 2-Deoxy-D-ribose 5-phosphate. 2-Deoxy-D-ribose 5-phosphate + ADP <=> Deoxyribose + ATP (R02750, EC 2.7.1.15). Catalysed by ribokinase: Exig_2387.

## Modules complete in this genome
* Formaldehyde assimilation, ribulose monophosphate pathway (M00345)
* PRPP biosynthesis, ribose-5P => PRPP (M00005)
* Pentose phosphate pathway, non-oxidative phase, fructose-6P => ribose-5P (M00007)
* Pentose phosphate pathway, archaea, fructose-6P => ribose-5P (M00580)
